Nutrient uptake > nitrogen assimilation > ammonium assimilation > glutamine synthetase activities > plastidial glutamine synthetase (GLN2)
Setaria italica, MapMan bin assignment (PLAZA 5.0)

Identifier: 25.1.4.1.2
Parent bin: Nutrient uptake > nitrogen assimilation > ammonium assimilation > glutamine synthetase activities

Genes assigned to this bin (1):
- Seita.3G024100
